# Protein export - Crassaminicella thermophila
KEGG pathway crs03060
Organism: Crassaminicella thermophila (Prokaryotes > Bacteria > Clostridia > Crassaminicella)
The steps and any description are KEGG's general ones. This genome's genes are matched to them by orthology.
Class: Genetic Information Processing > Folding, sorting and degradation

Genes
  secY (FQB35_01735): preprotein translocase subunit SecY [K03076]
  secE (FQB35_01565): preprotein translocase subunit SecE [K03073]
  secG (FQB35_05470): preprotein translocase subunit SecG [K03075]
  yajC (FQB35_06585): preprotein translocase subunit YajC [K03210]
  FQB35_15385: YidC/Oxa1 family membrane protein insertase [K03217]
  secA (FQB35_02520): preprotein translocase subunit SecA [K03070; EC 7.4.2.8]
  FQB35_06390: signal recognition particle protein [K03106; EC 3.6.5.4]
  ffs (FQB35_14690): signal recognition particle sRNA large type [K01983]
  ftsY (FQB35_06380): signal recognition particle-docking protein FtsY [K03110]
  FQB35_04165: AAA family ATPase [K01551; EC 7.3.2.7, 7.3.-.-]
  lepB (FQB35_05015): signal peptidase I [K03100; EC 3.4.21.89]
  lepB (FQB35_05085): signal peptidase I [K03100; EC 3.4.21.89]
  lepB (FQB35_07830): signal peptidase I [K03100; EC 3.4.21.89]
  lspA (FQB35_06160): signal peptidase II [K03101; EC 3.4.23.36]
